Arginine biosynthesis - Paenilisteria newyorkensis
KEGG pathway lnw00220
Organism: Paenilisteria newyorkensis (Prokaryotes > Bacteria > Bacilli > Paenilisteria)
The steps and any description are KEGG's general ones. This genome's genes are matched to them by orthology.
Class: Metabolism > Amino acid metabolism

Ornithine biosynthesis, glutamate => ornithine (module M00028, complete in this genome)
1. L-Glutamate => N-Acetyl-L-glutamate. Acetyl-CoA + L-Glutamate <=> CoA + N-Acetyl-L-glutamate (R00259, EC 2.3.1.1). Catalysed by glutamate N-acetyltransferase / amino-acid N-acetyltransferase: argJ (OTR81_11625).
2. N-Acetyl-L-glutamate => N-Acetyl-L-glutamate 5-phosphate. ATP + N-Acetyl-L-glutamate <=> ADP + N-Acetyl-L-glutamate 5-phosphate (R02649, EC 2.7.2.8). Catalysed by acetylglutamate kinase: argB (OTR81_11630).
3. N-Acetyl-L-glutamate 5-phosphate => N-Acetyl-L-glutamate 5-semialdehyde. N-Acetyl-L-glutamate 5-semialdehyde + Orthophosphate + NADP+ <=> N-Acetyl-L-glutamate 5-phosphate + NADPH + H+ (R03443, EC 1.2.1.38). Catalysed by N-acetyl-gamma-glutamyl-phosphate reductase: argC (OTR81_11620).
4. N-Acetyl-L-glutamate 5-semialdehyde => N-Acetylornithine. N-Acetylornithine + 2-Oxoglutarate <=> N-Acetyl-L-glutamate 5-semialdehyde + L-Glutamate (R02283, EC 2.6.1.11). Catalysed by acetylornithine/N-succinyldiaminopimelate aminotransferase: OTR81_11635.
5. N-Acetylornithine <=> L-Ornithine. N-Acetylornithine + L-Glutamate <=> L-Ornithine + N-Acetyl-L-glutamate (R02282, EC 2.3.1.35). Catalysed by glutamate N-acetyltransferase / amino-acid N-acetyltransferase: argJ.

Arginine biosynthesis, ornithine => arginine (module M00844, complete in this genome)
1. Carbamoyl phosphate + L-Ornithine => L-Citrulline. Carbamoyl phosphate + L-Ornithine <=> Orthophosphate + L-Citrulline (R01398, EC 2.1.3.3). Catalysed by ornithine carbamoyltransferase: argF (OTR81_11640).
2. L-Citrulline + L-Aspartate => N-(L-Arginino)succinate. ATP + L-Citrulline + L-Aspartate <=> AMP + Diphosphate + N-(L-Arginino)succinate (R01954, EC 6.3.4.5). Catalysed by argininosuccinate synthase: OTR81_09400.
3. N-(L-Arginino)succinate => L-Arginine + Fumarate. N-(L-Arginino)succinate <=> Fumarate + L-Arginine (R01086, EC 4.3.2.1). Catalysed by argininosuccinate lyase: argH (OTR81_09395).

Ornithine-ammonia cycle (module M00978, partly present)
1. Ammonia => L-Glutamine. ATP + L-Glutamate + Ammonia <=> ADP + Orthophosphate + L-Glutamine (R00253, EC 6.3.1.2). Catalysed by glutamine synthetase: glnA (OTR81_13410).
2. L-Glutamine => Carbamoyl phosphate. 2 ATP + L-Glutamine + HCO3- + H2O <=> 2 ADP + Orthophosphate + L-Glutamate + Carbamoyl phosphate (R00575, EC 6.3.5.5). Catalysed by carbamoyl-phosphate synthase large subunit: carB (OTR81_14185); carbamoyl-phosphate synthase small subunit: OTR81_14190.
3. Carbamoyl phosphate => L-Citrulline. Reaction R01398 (argF), as in step 1 of module M00844.
4. L-Citrulline => N-(L-Arginino)succinate. Reaction R01954 (OTR81_09400), as in step 2 of module M00844.
5. N-(L-Arginino)succinate => L-Arginine. Reaction R01086 (argH), as in step 3 of module M00844.
6. L-Arginine => CO2 + Ammonia. Reaction R13308. No gene is listed for this step.

Further reactions
- L-Arginine => L-Ornithine + Urea. L-Arginine + H2O <=> L-Ornithine + Urea (R00551, EC 3.5.3.1). Catalysed by arginase: OTR81_09480.
- Ammonia <=> Carbamoyl phosphate. ATP + Ammonia + HCO3- <=> ADP + Carbamoyl phosphate + H2O (R00150, EC 2.7.2.2). Catalysed by carbamate kinase: arcC (OTR81_01105).
- L-Glutamate <=> Ammonia. L-Glutamate + NADP+ + H2O <=> 2-Oxoglutarate + Ammonia + NADPH + H+ (R00248, EC 1.4.1.4). Catalysed by glutamate dehydrogenase (NADP+): gdhA (OTR81_07885).
- L-Arginine <=> L-Citrulline. 2 L-Arginine + 3 Reduced flavodoxin + 4 Oxygen <=> 2 L-Citrulline + 2 Nitric oxide + 3 Oxidized flavodoxin + 4 H2O (R11711, EC 1.14.14.47). Catalysed by nitric-oxide synthase, bacterial: OTR81_05670.
- L-Glutamine => Ammonia. L-Glutamine + H2O <=> L-Glutamate + Ammonia (R00256, EC 3.5.1.2, 6.3.5.5). Catalysed by carbamoyl-phosphate synthase large subunit: carB; carbamoyl-phosphate synthase small subunit: OTR81_14190; phosphoribosylformylglycinamidine synthase subunit PurQ / glutaminase: purQ (OTR81_10510).
- 2-Oxoglutarate => L-Glutamate. L-Aspartate + 2-Oxoglutarate <=> Oxaloacetate + L-Glutamate (R00355, EC 2.6.1.1). Catalysed by aspartate aminotransferase: OTR81_14490.

Modules complete in this genome
- Ornithine biosynthesis, glutamate => ornithine (M00028)
- Arginine biosynthesis, ornithine => arginine (M00844)
